A KEGG organism pathway
Organism: Phycodurus eques (leafy seadragon) (Eukaryotes > Animals > Fishes > other Teleostei)
The steps and any description are KEGG's general ones. This genome's genes are matched to them by orthology.

[Reaction sequence 1]
1) L-Leucine <=> 4-Methyl-2-oxopentanoate. L-Leucine + 2-Oxoglutarate <=> 4-Methyl-2-oxopentanoate + L-Glutamate (R01090, EC 2.6.1.42). Catalysed by branched-chain amino acid aminotransferase: bcat2 (133414421).
2) 4-Methyl-2-oxopentanoate + Enzyme N6-(lipoyl)lysine => [Dihydrolipoyllysine-residue (2-methylpropanoyl)transferase] S-(3-methylbutanoyl)dihydrolipoyllysine. 4-Methyl-2-oxopentanoate + Thiamin diphosphate <=> 3-Methyl-1-hydroxybutyl-ThPP + CO2 (R07601, EC 1.2.4.4). Catalysed by 2-oxoisovalerate dehydrogenase E1 component subunit alpha: bckdha (133405075); 2-oxoisovalerate dehydrogenase E1 component subunit beta: bckdhb (133401183). Then: 3-Methyl-1-hydroxybutyl-ThPP + Enzyme N6-(lipoyl)lysine <=> [Dihydrolipoyllysine-residue (2-methylpropanoyl)transferase] S-(3-methylbutanoyl)dihydrolipoyllysine + Thiamin diphosphate (R07602, EC 1.2.4.4). Catalysed by 2-oxoisovalerate dehydrogenase E1 component subunit alpha: bckdha; 2-oxoisovalerate dehydrogenase E1 component subunit beta: bckdhb.
3) [Dihydrolipoyllysine-residue (2-methylpropanoyl)transferase] S-(3-methylbutanoyl)dihydrolipoyllysine => 3-Methylbutanoyl-CoA + Enzyme N6-(dihydrolipoyl)lysine. 3-Methylbutanoyl-CoA + Enzyme N6-(dihydrolipoyl)lysine <=> CoA + [Dihydrolipoyllysine-residue (2-methylpropanoyl)transferase] S-(3-methylbutanoyl)dihydrolipoyllysine (R04097, EC 2.3.1.168). Catalysed by 2-oxoisovalerate dehydrogenase E2 component (dihydrolipoyl transacylase): dbt (133406646).
4) Enzyme N6-(dihydrolipoyl)lysine => Enzyme N6-(lipoyl)lysine. Enzyme N6-(dihydrolipoyl)lysine + NAD+ <=> Enzyme N6-(lipoyl)lysine + NADH + H+ (R07618, EC 1.8.1.4). Catalysed by dihydrolipoyl dehydrogenase: dldh (133403031).
5) From the product of step 3: 3-Methylbutanoyl-CoA => 3-Methylcrotonyl-CoA. 3-Methylbutanoyl-CoA + FAD <=> 3-Methylcrotonyl-CoA + FADH2 (R04095, EC 1.3.8.4, 1.3.8.7). Catalysed by acyl-CoA dehydrogenase: acadm (133412046); isovaleryl-CoA dehydrogenase: ivd (133413065).
6) 3-Methylcrotonyl-CoA => 3-Methylglutaconyl-CoA. ATP + 3-Methylcrotonyl-CoA + HCO3- <=> ADP + Orthophosphate + 3-Methylglutaconyl-CoA (R04138, EC 6.4.1.4). Catalysed by 3-methylcrotonyl-CoA carboxylase alpha subunit: mccc1 (133406769); 3-methylcrotonyl-CoA carboxylase beta subunit: mccc2 (133400615), si:ch211-198n5.11 (133406166).
7) 3-Methylglutaconyl-CoA <=> (S)-3-Hydroxy-3-methylglutaryl-CoA. (S)-3-Hydroxy-3-methylglutaryl-CoA <=> 3-Methylglutaconyl-CoA + H2O (R02085, EC 4.2.1.18). Catalysed by methylglutaconyl-CoA hydratase: auh (133413767).
8) (S)-3-Hydroxy-3-methylglutaryl-CoA => Acetoacetate. (S)-3-Hydroxy-3-methylglutaryl-CoA <=> Acetyl-CoA + Acetoacetate (R01360, EC 4.1.3.4). Catalysed by hydroxymethylglutaryl-CoA lyase: hmgcll1 (133409795), hmgcl (133412897).

[Reaction sequence 2]
1) Propanoyl-CoA => (S)-Methylmalonyl-CoA. ATP + Propanoyl-CoA + HCO3- <=> ADP + Orthophosphate + (S)-Methylmalonyl-CoA (R01859, EC 6.4.1.3). Catalysed by propionyl-CoA carboxylase alpha subunit: pcca (133409614); propionyl-CoA carboxylase beta subunit: pccb (133412409).
2) (S)-Methylmalonyl-CoA <=> (R)-Methylmalonyl-CoA. (R)-Methylmalonyl-CoA <=> (S)-Methylmalonyl-CoA (R02765, EC 5.1.99.1). Catalysed by methylmalonyl-CoA/ethylmalonyl-CoA epimerase: mcee (133399199).
3) (R)-Methylmalonyl-CoA <=> Succinyl-CoA (R00833, EC 5.4.99.2). Catalysed by methylmalonyl-CoA mutase: mmut (133417191).

[Further reactions]
  3-Methyl-2-oxobutanoic acid + Thiamin diphosphate => 2-Methyl-1-hydroxypropyl-ThPP. 3-Methyl-2-oxobutanoic acid + Thiamin diphosphate <=> 2-Methyl-1-hydroxypropyl-ThPP + CO2 (R07599, EC 1.2.4.4). Catalysed by 2-oxoisovalerate dehydrogenase E1 component subunit alpha: bckdha; 2-oxoisovalerate dehydrogenase E1 component subunit beta: bckdhb.
  2-Methyl-1-hydroxypropyl-ThPP + Enzyme N6-(lipoyl)lysine <=> [Dihydrolipoyllysine-residue (2-methylpropanoyl)transferase] S-(2-methylpropanoyl)dihydrolipoyllysine + Thiamin diphosphate (R07600, EC 1.2.4.4). Catalysed by 2-oxoisovalerate dehydrogenase E1 component subunit alpha: bckdha; 2-oxoisovalerate dehydrogenase E1 component subunit beta: bckdhb.
  (S)-3-Methyl-2-oxopentanoic acid + Thiamin diphosphate => 2-Methyl-1-hydroxybutyl-ThPP. (S)-3-Methyl-2-oxopentanoic acid + Thiamin diphosphate <=> 2-Methyl-1-hydroxybutyl-ThPP + CO2 (R07603, EC 1.2.4.4). Catalysed by 2-oxoisovalerate dehydrogenase E1 component subunit alpha: bckdha; 2-oxoisovalerate dehydrogenase E1 component subunit beta: bckdhb.
  Enzyme N6-(lipoyl)lysine + 2-Methyl-1-hydroxybutyl-ThPP => [Dihydrolipoyllysine-residue (2-methylpropanoyl)transferase] S-(2-methylbutanoyl)dihydrolipoyllysine + Thiamin diphosphate. 2-Methyl-1-hydroxybutyl-ThPP + Enzyme N6-(lipoyl)lysine <=> [Dihydrolipoyllysine-residue (2-methylpropanoyl)transferase] S-(2-methylbutanoyl)dihydrolipoyllysine + Thiamin diphosphate (R07604, EC 1.2.4.4). Catalysed by 2-oxoisovalerate dehydrogenase E1 component subunit alpha: bckdha; 2-oxoisovalerate dehydrogenase E1 component subunit beta: bckdhb.
  [Dihydrolipoyllysine-residue (2-methylpropanoyl)transferase] S-(2-methylbutanoyl)dihydrolipoyllysine => (S)-2-Methylbutanoyl-CoA + Enzyme N6-(dihydrolipoyl)lysine. (S)-2-Methylbutanoyl-CoA + Enzyme N6-(dihydrolipoyl)lysine <=> CoA + [Dihydrolipoyllysine-residue (2-methylpropanoyl)transferase] S-(2-methylbutanoyl)dihydrolipoyllysine (R03174, EC 2.3.1.168). Catalysed by 2-oxoisovalerate dehydrogenase E2 component (dihydrolipoyl transacylase): dbt.
  (S)-2-Methylbutanoyl-CoA => 2-Methylbut-2-enoyl-CoA. (S)-2-Methylbutanoyl-CoA + Acceptor <=> 2-Methylbut-2-enoyl-CoA + Reduced acceptor (R03172, EC 1.3.8.5, 1.3.8.7). Catalysed by acyl-CoA dehydrogenase: acadm; short-chain 2-methylacyl-CoA dehydrogenase: acadsb (133417954).
  2-Methylbut-2-enoyl-CoA => (2S,3S)-3-Hydroxy-2-methylbutanoyl-CoA. (2S,3S)-3-Hydroxy-2-methylbutanoyl-CoA <=> 2-Methylbut-2-enoyl-CoA + H2O (R04204, EC 4.2.1.17). Catalysed by enoyl-CoA hydratase: echs1 (133409732); enoyl-CoA hydratase / 3-hydroxyacyl-CoA dehydrogenase / 3,2-trans-enoyl-CoA isomerase: ehhadh (133410933); enoyl-CoA hydratase / long-chain 3-hydroxyacyl-CoA dehydrogenase: hadhab (133413150), hadhaa (133416888).
  (2S,3S)-3-Hydroxy-2-methylbutanoyl-CoA <=> 2-Methylacetoacetyl-CoA. (2S,3S)-3-Hydroxy-2-methylbutanoyl-CoA + NAD+ <=> 2-Methylacetoacetyl-CoA + NADH + H+ (R04203, EC 1.1.1.178, 1.1.1.35). Catalysed by 3-hydroxyacyl-CoA dehydrogenase: hadh (133404068); enoyl-CoA hydratase / 3-hydroxyacyl-CoA dehydrogenase / 3,2-trans-enoyl-CoA isomerase: ehhadh; 3-hydroxyacyl-CoA dehydrogenase / 3-hydroxy-2-methylbutyryl-CoA dehydrogenase: hsd17b10 (133396423).
  2-Methylacetoacetyl-CoA => Propanoyl-CoA + Acetyl-CoA. Propanoyl-CoA + Acetyl-CoA <=> CoA + 2-Methylacetoacetyl-CoA (R00927, EC 2.3.1.16). Catalysed by acetyl-CoA acyltransferase 2: acaa2 (133399968); acetyl-CoA acyltransferase: hadhb (133416885); acetyl-CoA acyltransferase 1: acaa1 (133403852).
  Acetyl-CoA <=> Acetoacetyl-CoA. 2 Acetyl-CoA <=> CoA + Acetoacetyl-CoA (R00238, EC 2.3.1.16, 2.3.1.9). Catalysed by acetyl-CoA C-acetyltransferase: acat1 (133415838), acat2 (133417059); acetyl-CoA acyltransferase 2: acaa2; acetyl-CoA acyltransferase: hadhb; acetyl-CoA acyltransferase 1: acaa1.
  Acetyl-CoA + Acetoacetyl-CoA => (S)-3-Hydroxy-3-methylglutaryl-CoA. (S)-3-Hydroxy-3-methylglutaryl-CoA + CoA <=> Acetyl-CoA + H2O + Acetoacetyl-CoA (R01978, EC 2.3.3.10). Catalysed by hydroxymethylglutaryl-CoA synthase: hmgcs1 (133414012).
  [Dihydrolipoyllysine-residue (2-methylpropanoyl)transferase] S-(2-methylpropanoyl)dihydrolipoyllysine => 2-Methylpropanoyl-CoA + Enzyme N6-(dihydrolipoyl)lysine. 2-Methylpropanoyl-CoA + Enzyme N6-(dihydrolipoyl)lysine <=> CoA + [Dihydrolipoyllysine-residue (2-methylpropanoyl)transferase] S-(2-methylpropanoyl)dihydrolipoyllysine (R02662, EC 2.3.1.168). Catalysed by 2-oxoisovalerate dehydrogenase E2 component (dihydrolipoyl transacylase): dbt.
  2-Methylpropanoyl-CoA => 2-Methylprop-2-enoyl-CoA. 2-Methylpropanoyl-CoA + Acceptor <=> 2-Methylprop-2-enoyl-CoA + Reduced acceptor (R02661, EC 1.3.8.5, 1.3.8.7, 1.3.99.-). Catalysed by acyl-CoA dehydrogenase: acadm; short-chain 2-methylacyl-CoA dehydrogenase: acadsb; isobutyryl-CoA dehydrogenase: acad8 (133405513).
  2-Methylprop-2-enoyl-CoA => (S)-3-Hydroxyisobutyryl-CoA. 2-Methylprop-2-enoyl-CoA + H2O <=> (S)-3-Hydroxyisobutyryl-CoA (R04224, EC 4.2.1.17). Catalysed by enoyl-CoA hydratase: echs1; enoyl-CoA hydratase / 3-hydroxyacyl-CoA dehydrogenase / 3,2-trans-enoyl-CoA isomerase: ehhadh; enoyl-CoA hydratase / long-chain 3-hydroxyacyl-CoA dehydrogenase: hadhab, hadhaa.
  (S)-3-Hydroxyisobutyryl-CoA => (S)-3-Hydroxyisobutyrate. (S)-3-Hydroxyisobutyryl-CoA + H2O <=> CoA + (S)-3-Hydroxyisobutyrate (R05064, EC 3.1.2.4). Catalysed by 3-hydroxyisobutyryl-CoA hydrolase: hibch (133410887).
  (S)-3-Hydroxyisobutyrate <=> (S)-Methylmalonate semialdehyde. (S)-3-Hydroxyisobutyrate + NAD+ <=> (S)-Methylmalonate semialdehyde + NADH + H+ (R05066, EC 1.1.1.31). Catalysed by 3-hydroxyisobutyrate dehydrogenase: hibadha (133395679), hibadhb (133401686).
  (S)-Methylmalonate semialdehyde => Methylmalonate. (S)-Methylmalonate semialdehyde + NAD+ + H2O <=> Methylmalonate + NADH + H+ (R03869, EC 1.2.1.3). Catalysed by aldehyde dehydrogenase (NAD+): 133401125, 133405284, aldh16a1 (133415325), aldh3a2b (133415861); aldehyde dehydrogenase family 9 member A1: aldh9a1a.1 (133406426), aldh9a1b (133412149); aldehyde dehydrogenase family 7 member A1: aldh7a1 (133406828).
  Methylmalonate => (R)-Methylmalonyl-CoA. Methylmalonate + CoA + ATP <=> (R)-Methylmalonyl-CoA + AMP + Diphosphate (R03383, EC 6.2.1.-). Catalysed by malonyl-CoA/methylmalonyl-CoA synthetase: acsf3 (133415828).
  (S)-Methylmalonate semialdehyde => Methylmalonate. Methylmalonate + Hydrogen peroxide <=> (S)-Methylmalonate semialdehyde + Oxygen + H2O (R03871, EC 1.2.3.1). Catalysed by aldehyde oxidase: aox6 (133402660).
  3-Methylcrotonyl-CoA <=> 3-Hydroxyisovaleryl-CoA. 3-Hydroxyisovaleryl-CoA <=> 3-Methylcrotonyl-CoA + H2O (R04137, EC 4.2.1.17). Catalysed by enoyl-CoA hydratase: echs1; enoyl-CoA hydratase / 3-hydroxyacyl-CoA dehydrogenase / 3,2-trans-enoyl-CoA isomerase: ehhadh; enoyl-CoA hydratase / long-chain 3-hydroxyacyl-CoA dehydrogenase: hadhab, hadhaa.
  Acetoacetate <=> Acetoacetyl-CoA. Succinyl-CoA + Acetoacetate <=> Succinate + Acetoacetyl-CoA (R00410, EC 2.8.3.5). Catalysed by 3-oxoacid CoA-transferase: oxct1a (133400565).
  Acetoacetate => Acetoacetyl-CoA. ATP + Acetoacetate + CoA <=> AMP + Diphosphate + Acetoacetyl-CoA (R01357, EC 6.2.1.16). Catalysed by acetoacetyl-CoA synthetase: aacs (133400279).
  L-Valine <=> 3-Methyl-2-oxobutanoic acid. L-Valine + 2-Oxoglutarate <=> 3-Methyl-2-oxobutanoic acid + L-Glutamate (R01214, EC 2.6.1.42). Catalysed by branched-chain amino acid aminotransferase: bcat2.
  (R)-3-Amino-2-methylpropanoate <=> 2-Methyl-3-oxopropanoate. (R)-3-Amino-2-methylpropanoate + Pyruvate <=> 2-Methyl-3-oxopropanoate + L-Alanine (R02050, EC 2.6.1.40). Catalysed by alanine-glyoxylate transaminase / (R)-3-amino-2-methylpropionate-pyruvate transaminase: agxt2 (133413800).
  2-Methyl-3-oxopropanoate => Propanoyl-CoA. 2-Methyl-3-oxopropanoate + CoA + NAD+ <=> Propanoyl-CoA + CO2 + NADH + H+ (R00922, EC 1.2.1.27). Catalysed by malonate-semialdehyde dehydrogenase (acetylating) / methylmalonate-semialdehyde dehydrogenase: aldh6a1 (133412538), 133416685.
  L-Isoleucine => (S)-3-Methyl-2-oxopentanoic acid. L-Isoleucine + H2O + Oxygen <=> (S)-3-Methyl-2-oxopentanoic acid + Ammonia + Hydrogen peroxide (R02197, EC 1.4.3.2). Catalysed by L-amino-acid oxidase: il4i1 (133405243).
  L-Isoleucine <=> (S)-3-Methyl-2-oxopentanoic acid. L-Isoleucine + 2-Oxoglutarate <=> (S)-3-Methyl-2-oxopentanoic acid + L-Glutamate (R02199, EC 2.6.1.42). Catalysed by branched-chain amino acid aminotransferase: bcat2.
  L-3-Aminoisobutanoate <=> (S)-Methylmalonate semialdehyde. L-3-Aminoisobutanoate + 2-Oxoglutarate <=> (S)-Methylmalonate semialdehyde + L-Glutamate (R04188, EC 2.6.1.22). Catalysed by 4-aminobutyrate aminotransferase / (S)-3-amino-2-methylpropionate transaminase: abat (133414339).

This pathway is Valine, leucine and isoleucine degradation - Phycodurus eques (leafy seadragon).
KEGG pathway pee00280
Class: Metabolism > Amino acid metabolism

[Modules complete in this genome]
  Leucine degradation, leucine => acetoacetate + acetyl-CoA (M00036)
  Propanoyl-CoA metabolism, propanoyl-CoA => succinyl-CoA (M00741)
